Alpha-ribazole biosynthesis in Cribrihabitans marinus

Class: Nucleoside biosynthesis. Proteins placed by automatic annotation (unreviewed entries).

Sub-pathway: alpha-ribazole from 5,6-dimethylbenzimidazole
Step 1 of 2: nicotinate-nucleotide--dimethylbenzimidazole phosphoribosyltransferase (EC 2.4.2.21). Genes: cobT (SAMN05444007_105187, A0A1H6ZXL8)
  5,6-dimethylbenzimidazole + nicotinate beta-D-ribonucleotide = alpha-ribazole 5'-phosphate + nicotinate + H(+) [RHEA:11196]
